Ribosome 30S subunit in Halothiobacillus neapolitanus c2

Genome GCF_000024765.1 (Gammaproteobacteria); 21 of 21 orthologous groups present.

- RpsA, Ribosomal protein S1 (COG0539): HNEAP_RS06675 (WP_012824199.1, 560 aa)
- RpsB, Ribosomal protein S2 (COG0052): HNEAP_RS07285 (WP_012824320.1, 244 aa)
- RpsC, Ribosomal protein S3 (COG0092): HNEAP_RS01635 (WP_012823228.1, 224 aa)
- RpsD, Ribosomal protein S4 or related protein (COG0522): HNEAP_RS01720 (WP_012823245.1, 207 aa)
- RpsE, Ribosomal protein S5 (COG0098): HNEAP_RS01690 (WP_012823239.1, 171 aa)
- RpsF, Ribosomal protein S6 (COG0360): HNEAP_RS06930 (WP_012824251.1, 142 aa)
- RpsG, Ribosomal protein S7 (COG0049): HNEAP_RS01585 (WP_012823218.1, 156 aa)
- RpsH, Ribosomal protein S8 (COG0096): HNEAP_RS01675 (WP_012823236.1, 130 aa)
- RpsI, Ribosomal protein S9 (COG0103): HNEAP_RS10175 (WP_012824896.1, 130 aa)
- RpsJ, Ribosomal protein S10 (COG0051): HNEAP_RS01600 (WP_012823221.1, 103 aa)
- RpsK, Ribosomal protein S11 (COG0100): HNEAP_RS01715 (WP_012823244.1, 129 aa)
- RpsL, Ribosomal protein S12 (COG0048): HNEAP_RS01580 (WP_012823217.1, 125 aa)
- RpsM, Ribosomal protein S13 (COG0099): HNEAP_RS01710 (WP_012823243.1, 118 aa)
- RpsN, Ribosomal protein S14 (COG0199): HNEAP_RS01670 (WP_012823235.1, 101 aa)
- RpsO, Ribosomal protein S15P/S13E (COG0184): HNEAP_RS07335 (WP_012824330.1, 89 aa)
- RpsP, Ribosomal protein S16 (COG0228): HNEAP_RS09985 (WP_012824860.1, 86 aa)
- RpsQ, Ribosomal protein S17 (COG0186): HNEAP_RS01650 (WP_012823231.1, 89 aa)
- RpsR, Ribosomal protein S18 (COG0238): HNEAP_RS06925 (WP_012824250.1, 74 aa)
- RpsS, Ribosomal protein S19 (COG0185): HNEAP_RS12435 (WP_012823226.1, 91 aa)
- RpsT, Ribosomal protein S20 (COG0268): HNEAP_RS10075 (WP_012824878.1, 90 aa)
- RpsU, Ribosomal protein S21 (COG0828): HNEAP_RS09605 (WP_012824786.1, 71 aa)
